Galactose metabolism in Sulfuriroseicoccus oceanibius

Class: Carbohydrate metabolism. Proteins placed by automatic annotation (unreviewed entries).

Member: UDP-glucose 4-epimerase (EC 5.1.3.2). Genes: galE (G3M56_004295, A0A6B3LEH3)
  UDP-alpha-D-glucose = UDP-alpha-D-galactose [RHEA:22168]
